nicotinamide adenine dinucleotide biosynthesis, the salvage pathway
Pan paniscus, Rat Genome Database Pathway Ontology annotations

Those metabolic reactions involved in the synthesis of nicotinamide adenine dinucleotide (NAD) from precursors such as nicotinamide, nicotinic acid or nicotinamide riboside, collectively known as vitamin B3 or niacin.

Identifier: PW:0001375
Synonyms: NAD biosynthesis, the salvage pathway
Parent terms: is a nicotinamide adenine dinucleotide biosynthetic pathway
Evidence codes: ISO sequence orthology

Genes annotated directly (8):
- NADSYN1 (NAD synthetase 1): ISO PMID:20007326
- NAMPT (nicotinamide phosphoribosyltransferase): ISO PMID:20007326
- NAPRT (nicotinate phosphoribosyltransferase): ISO PMID:20007326
- NMNAT1 (nicotinamide nucleotide adenylyltransferase 1): ISO PMID:20007326
- NMNAT2 (nicotinamide nucleotide adenylyltransferase 2): ISO PMID:20007326
- NMNAT3 (nicotinamide nucleotide adenylyltransferase 3): ISO PMID:20007326
- NMRK1 (nicotinamide riboside kinase 1): ISO PMID:20007326
- NMRK2 (nicotinamide riboside kinase 2): ISO PMID:20007326
